CTP biosynthesis via de novo pathway in Ruegeria faecimaris

Class: Pyrimidine metabolism. Proteins placed by automatic annotation (unreviewed entries).

Sub-pathway: UDP from UMP (UMPK route)
Step 1 of 1: UMP kinase (EC 2.7.4.22). Genes: pyrH (SAMN06265380_101805, A0A521BF97)
  UMP + ATP = UDP + ADP [RHEA:24400]

Sub-pathway: CTP from UDP
Step 2 of 2: CTP synthase (glutamine hydrolyzing) (EC 6.3.4.2). Genes: pyrG (SAMN06265380_1011002, A0A521BNY1)
  UTP + L-glutamine + ATP + H2O = CTP + L-glutamate + ADP + phosphate + 2 H(+) [RHEA:26426]
  UTP + NH4(+) + ATP = CTP + ADP + phosphate + 2 H(+) [RHEA:16597]
  L-glutamine + H2O = L-glutamate + NH4(+) [RHEA:15889]
